Organism: Glycine max
Source: MapMan bin assignment (PLAZA 5.0)

Genes assigned to this bin (2):
- LOC100794336 (triose phosphate/phosphate translocator, chloroplastic)
- LOC732611 (triose phosphate/phosphate translocator, chloroplastic)

MapMan bin: Carbohydrate metabolism > sucrose metabolism > triose-phosphate translocation > triose phosphate:phosphate translocator
Identifier: 3.1.1.1
Parent bin: Carbohydrate metabolism > sucrose metabolism > triose-phosphate translocation
